A KEGG organism pathway
Organism: Fusobacterium vincentii 3_1_36A2 (Prokaryotes > Bacteria > Fusobacteriota > Fusobacterium)
Projected from a reference pathway through KEGG orthologs, so not all of it need apply to this organism.

Reactions:
- Glycine => L-Serine. 5,10-Methylenetetrahydrofolate + Glycine + H2O <=> Tetrahydrofolate + L-Serine (R00945, EC 2.1.2.1). Catalysed by glycine hydroxymethyltransferase: HMPREF0946_01282.
- Acetate <=> Acetyl phosphate. ATP + Acetate <=> ADP + Acetyl phosphate (R00315, EC 2.7.2.1). Catalysed by acetate kinase: HMPREF0946_00617.
- Acetyl phosphate <=> Acetyl-CoA. Acetyl-CoA + Orthophosphate <=> CoA + Acetyl phosphate (R00230, EC 2.3.1.8). Catalysed by phosphate acetyltransferase: HMPREF0946_00618.
- Glycerone phosphate <=> D-Fructose 1,6-bisphosphate. D-Fructose 1,6-bisphosphate <=> Glycerone phosphate + D-Glyceraldehyde 3-phosphate (R01068, EC 4.1.2.13). Catalysed by fructose-bisphosphate aldolase, class I: HMPREF0946_00985.
- D-Fructose 1,6-bisphosphate => D-Fructose 6-phosphate. D-Fructose 1,6-bisphosphate + H2O <=> D-Fructose 6-phosphate + Orthophosphate (R00762, EC 3.1.3.11). Catalysed by fructose-1,6-bisphosphatase II: HMPREF0946_00606; fructose-1,6-bisphosphatase III: HMPREF0946_00279.
- D-Fructose 6-phosphate => D-Fructose 1,6-bisphosphate. ATP + D-Fructose 6-phosphate <=> ADP + D-Fructose 1,6-bisphosphate (R00756, EC 2.7.1.11). Catalysed by 6-phosphofructokinase 1: HMPREF0946_01975.
- 3-Phospho-D-glycerate => 3-Phosphonooxypyruvate. 3-Phospho-D-glycerate + NAD+ <=> 3-Phosphonooxypyruvate + NADH + H+ (R01513, EC 1.1.1.95). Catalysed by D-3-phosphoglycerate dehydrogenase / 2-oxoglutarate reductase: HMPREF0946_01350.
- L-Serine => 5,10-Methylenetetrahydromethanopterin. L-Serine + 5,6,7,8-Tetrahydromethanopterin <=> 5,10-Methylenetetrahydromethanopterin + Glycine + H2O (R09099, EC 2.1.2.1). Catalysed by glycine hydroxymethyltransferase: HMPREF0946_01282.
- 2-Phospho-D-glycerate <=> 3-Phospho-D-glycerate (R01518, EC 5.4.2.11). Catalysed by 2,3-bisphosphoglycerate-dependent phosphoglycerate mutase: HMPREF0946_00215.

Name of this pathway: Methane metabolism - Fusobacterium vincentii 3_1_36A2
KEGG pathway fnc00680
Class: Metabolism > Energy metabolism
